# Cell cycle organisation > mitosis and meiosis > chromosome segregation > kinetochore proteins > NDC80 outer kinetochore complex > component NUF2

Organism: Helianthus annuus
Source: MapMan bin assignment (PLAZA 5.0)

Genes assigned to this bin (1):
- HanXRQChr10g0290511

Identifier: 13.3.2.3.2.2
Parent bin: Cell cycle organisation > mitosis and meiosis > chromosome segregation > kinetochore proteins > NDC80 outer kinetochore complex
